L-threonine degradation via oxydo-reductase pathway in Limimaricola cinnabarinus LL-001

Class: Amino-acid degradation. Proteins placed by automatic annotation (unreviewed entries).

Sub-pathway: glycine from L-threonine
Step 2 of 2: glycine C-acetyltransferase (EC 2.3.1.29). Genes: kbl (MBELCI_2794, U2Z6R0)
  glycine + acetyl-CoA = (2S)-2-amino-3-oxobutanoate + CoA [RHEA:20736]
